Galactose metabolism - Dehalobacter sp. CF
KEGG pathway dec00052
Organism: Dehalobacter sp. CF (Prokaryotes > Bacteria > Clostridia > Dehalobacter)
Projected from a reference pathway through KEGG orthologs, so not all of it need apply to this organism.
Class: Metabolism > Carbohydrate metabolism

## Reactions
  UDP-alpha-D-galactose <=> UDP-glucose. UDP-glucose <=> UDP-alpha-D-galactose (R00291, EC 5.1.3.2). Catalysed by UDP-glucose 4-epimerase: DCF50_p1145.
  D-Tagatose 6-phosphate <=> D-Tagatose 1,6-bisphosphate. D-Tagatose 6-phosphate + ATP <=> D-Tagatose 1,6-bisphosphate + ADP (R03236, EC 2.7.1.11). Catalysed by 6-phosphofructokinase 1: DCF50_p872.
  D-Tagatose 6-phosphate <=> D-Tagatose 1,6-bisphosphate. CTP + D-Tagatose 6-phosphate <=> CDP + D-Tagatose 1,6-bisphosphate (R03237, EC 2.7.1.11). Catalysed by 6-phosphofructokinase 1: DCF50_p872.
  D-Tagatose 6-phosphate <=> D-Tagatose 1,6-bisphosphate. UTP + D-Tagatose 6-phosphate <=> UDP + D-Tagatose 1,6-bisphosphate (R03238, EC 2.7.1.11). Catalysed by 6-phosphofructokinase 1: DCF50_p872.
  D-Tagatose 6-phosphate <=> D-Tagatose 1,6-bisphosphate. ITP + D-Tagatose 6-phosphate <=> IDP + D-Tagatose 1,6-bisphosphate (R03239, EC 2.7.1.11). Catalysed by 6-phosphofructokinase 1: DCF50_p872.
  Lactose => alpha-D-Glucose + D-Galactose. Lactose + H2O <=> alpha-D-Glucose + D-Galactose (R01678, EC 3.2.1.23). Catalysed by beta-galactosidase: DCF50_p1503.
  Galactan => D-Galactose. Galactan + H2O <=> D-Galactose + Galactan (R01105, EC 3.2.1.23). Catalysed by beta-galactosidase: DCF50_p1503.
  D-Glucose 1-phosphate <=> UDP-glucose. UTP + D-Glucose 1-phosphate <=> Diphosphate + UDP-glucose (R00289, EC 2.7.7.9). Catalysed by UTP--glucose-1-phosphate uridylyltransferase: DCF50_p1112, DCF50_p2707.
  D-Glucose 1-phosphate <=> alpha-D-Glucose 6-phosphate (R00959, EC 5.4.2.2). Catalysed by phosphoglucomutase: DCF50_p2789; phosphomannomutase / phosphoglucomutase: DCF50_p1146.
